# Phytohormone action > signalling peptides > CRP (cysteine-rich-peptide) category > EPF/EPFL-peptide activity > ERF-peptide receptor (ER)

Organism: Spirodela polyrhiza
Source: MapMan bin assignment (PLAZA 5.0)

Genes assigned to this bin (2):
- Spipo11G0029800
- Spipo15G0047400

Identifier: 11.10.2.3.2
Parent bin: Phytohormone action > signalling peptides > CRP (cysteine-rich-peptide) category > EPF/EPFL-peptide activity
